MapMan bin: Chromatin organisation > post-translational histone modification > PRC1 bifunctional histone ubiquitination and methylation reader complex > core components > modification reader component LHP1
Species: Brassica oleracea
Database: MapMan bin assignment (PLAZA 5.0)
Identifier: 12.3.6.1.4
Parent bin: Chromatin organisation > post-translational histone modification > PRC1 bifunctional histone ubiquitination and methylation reader complex > core components

Genes assigned to this bin (3):
- BolC3t13474H
- BolC2t06833H
- BolC9t58786H
